Organism: Certhia familiaris. Proteins placed by automatic annotation (unreviewed entries).

Other members. Genes: Pts (CERFAM_R08044, A0A851SIT4)

Pathway: tetrahydrobiopterin biosynthesis (cofactor biosynthesis) in Certhia familiaris.
